Tetrahydrofolate interconversion in Halorientalis regularis

Class: One-carbon metabolism. Proteins placed by automatic annotation (unreviewed entries).

Member: glycine hydroxymethyltransferase (EC 2.1.2.1). Genes: glyA (SAMN05216218_10952, A0A1G7NLG4)
  (6R)-5,10-methylene-5,6,7,8-tetrahydrofolate + glycine + H2O = (6S)-5,6,7,8-tetrahydrofolate + L-serine [RHEA:15481]
Member: methenyltetrahydrofolate cyclohydrolase (EC 3.5.4.9); methylenetetrahydrofolate dehydrogenase (NADP(+)) (EC 1.5.1.5). Genes: folD (SAMN05216218_10954, A0A1G7NLI4)
  (6R)-5,10-methenyltetrahydrofolate + H2O = (6R)-10-formyltetrahydrofolate + H(+) [RHEA:23700]
  (6R)-5,10-methylene-5,6,7,8-tetrahydrofolate + NADP(+) = (6R)-5,10-methenyltetrahydrofolate + NADPH [RHEA:22812]
